A KEGG organism pathway
Organism: Methanobrevibacter sp. YE315 (Prokaryotes > Archaea > Methanobacteriota > Methanobrevibacter)
Genes are placed on KEGG's reference pathway by orthology. The organism may not use every step.

Reactions
D-Glucose 1-phosphate => dTDP-glucose. dTTP + D-Glucose 1-phosphate <=> Diphosphate + dTDP-glucose (R02328, EC 2.7.7.24). Catalysed by glucose-1-phosphate thymidylyltransferase: TL18_00310; UDP-N-acetylglucosamine diphosphorylase / glucose-1-phosphate thymidylyltransferase / UDP-N-acetylgalactosamine diphosphorylase / glucosamine-1-phosphate N-acetyltransferase / galactosamine-1-phosphate N-acetyltransferase: TL18_01350.
dTDP-glucose => dTDP-4-oxo-6-deoxy-D-glucose. dTDP-glucose <=> dTDP-4-oxo-6-deoxy-D-glucose + H2O (R06513, EC 4.2.1.46). Catalysed by dTDP-glucose 4,6-dehydratase: TL18_03930, TL18_00320.

This pathway is Acarbose and validamycin biosynthesis - Methanobrevibacter sp. YE315.
KEGG pathway meye00525
Class: Metabolism > Biosynthesis of other secondary metabolites
